Organism: Rathayibacter caricis DSM 15933. Proteins placed by automatic annotation (unreviewed entries).

Other members. Genes: efp (C1I63_14890, A0A2T4UWX4)

Pathway: polypeptide chain elongation (protein biosynthesis) in Rathayibacter caricis DSM 15933.
